Organism: Eragrostis curvula
Source: MapMan bin assignment (PLAZA 5.0)

Genes assigned to this bin (1):
- EJB05_06208

MapMan bin: RNA processing > pre-mRNA splicing > spliceosome-associated non-snRNP MOS4-associated complex (MAC) > associated components > component Prp17
Identifier: 16.2.5.2.11
Parent bin: RNA processing > pre-mRNA splicing > spliceosome-associated non-snRNP MOS4-associated complex (MAC) > associated components
